Organism: Ciceribacter lividus. Proteins placed by automatic annotation (unreviewed entries).

Sub-pathway: 3-deoxy-D-manno-octulosonate from D-ribulose 5-phosphate
Step 2 of 3: 3-deoxy-8-phosphooctulonate synthase (EC 2.5.1.55). Genes: kdsA (DFR48_105217, A0A6I7HPN7)
  D-arabinose 5-phosphate + phosphoenolpyruvate + H2O = 3-deoxy-alpha-D-manno-2-octulosonate-8-phosphate + phosphate [RHEA:14053]

Pathway: 3-deoxy-D-manno-octulosonate biosynthesis (carbohydrate biosynthesis) in Ciceribacter lividus.
